L-homocysteine biosynthesis in Acidovorax kalamii

Class: Amino-acid biosynthesis. Proteins placed by automatic annotation (unreviewed entries).

Sub-pathway: L-homocysteine from S-adenosyl-L-homocysteine
Step 1 of 1: adenosylhomocysteinase (EC 3.13.2.1). Genes: ahcY (CBY09_21735, A0A235EGX2)
  S-adenosyl-L-homocysteine + H2O = L-homocysteine + adenosine [RHEA:21708]
